L-threonine biosynthesis in Streptomyces showdoensis

Class: Amino-acid biosynthesis. Proteins placed by automatic annotation (unreviewed entries).

Sub-pathway: L-threonine from L-aspartate
Step 1 of 5: aspartate kinase (EC 2.7.2.4). Genes: VO63_25000 (A0A2P2GI76), VO63_07100 (A0A2P2GSY8)
  L-aspartate + ATP = 4-phospho-L-aspartate + ADP [RHEA:23776]
Step 2 of 5: aspartate-semialdehyde dehydrogenase (EC 1.2.1.11). Genes: VO63_24995 (A0A2P2GK89), asd (VO63_09740, A0A2P2GRM5)
  L-aspartate 4-semialdehyde + phosphate + NADP(+) = 4-phospho-L-aspartate + NADPH + H(+) [RHEA:24284]
Step 3 of 5: homoserine dehydrogenase (EC 1.1.1.3). Genes: VO63_19500 (A0A2P2GMU6)
  L-homoserine + NAD(+) = L-aspartate 4-semialdehyde + NADH + H(+) [RHEA:15757]
  L-homoserine + NADP(+) = L-aspartate 4-semialdehyde + NADPH + H(+) [RHEA:15761]
Step 4 of 5: homoserine kinase (EC 2.7.1.39). Genes: thrB (VO63_19510, A0A2P2GKZ0)
  L-homoserine + ATP = O-phospho-L-homoserine + ADP + H(+) [RHEA:13985]
Step 5 of 5: threonine synthase (EC 4.2.3.1). Genes: VO63_19505 (A0A2P2GKZ4)
  O-phospho-L-homoserine + H2O = L-threonine + phosphate [RHEA:10840]
